A KEGG organism pathway
Organism: Sporosarcina thermotolerans (Prokaryotes > Bacteria > Bacilli > Sporosarcina)
The steps and any description are KEGG's general ones. This genome's genes are matched to them by orthology.
Only part of this genome's gene assignments is listed here.

[Reactions]
- 4,4'-Diaponeurosporen-4-al => 4,4'-Diaponeurosporenic acid. 4,4'-Diaponeurosporen-4-al + Reduced acceptor + Oxygen <=> 4,4'-Diaponeurosporenic acid + Acceptor + H2O (R09728, EC 1.2.99.-). Catalysed by 4,4'-diapolycopenoate synthase / 4,4'-diaponeurosporenal dehydrogenase: QNH10_10790.
- 4,4'-Diapolycopenedial => 4,4'-Diapolycopene-4,4'-dioate. 4,4'-Diapolycopenedial + 2 H2O + 2 Acceptor <=> 4,4'-Diapolycopene-4,4'-dioate + 2 Reduced acceptor (R11914, EC 1.2.99.10). Catalysed by 4,4'-diapolycopenoate synthase / 4,4'-diaponeurosporenal dehydrogenase: QNH10_10790.

Name of this pathway: Carotenoid biosynthesis - Sporosarcina thermotolerans
KEGG pathway stho00906
Class: Metabolism > Metabolism of terpenoids and polyketides
